MapMan bin: Lipid metabolism > glycerolipid biosynthesis > phosphatidate > endoplasmic reticulum phosphatidate biosynthesis > glycerol-3-phosphate acyltransferase (GPAT9)
Species: Lotus japonicus
Database: MapMan bin assignment (PLAZA 5.0)
Identifier: 5.2.1.2.3
Parent bin: Lipid metabolism > glycerolipid biosynthesis > phosphatidate > endoplasmic reticulum phosphatidate biosynthesis

Genes assigned to this bin (1):
- Lj6g0023552
